Riboflavin biosynthesis in Austwickia chelonae NBRC 105200

Class: Cofactor biosynthesis. Proteins placed by automatic annotation (unreviewed entries).

Sub-pathway: 2-hydroxy-3-oxobutyl phosphate from D-ribulose 5-phosphate
Step 1 of 1: 3,4-dihydroxy-2-butanone-4-phosphate synthase (EC 4.1.99.12); GTP cyclohydrolase II (EC 3.5.4.25). Genes: ribA (AUCHE_05_05810, K6ULZ3)
  D-ribulose 5-phosphate = (2S)-2-hydroxy-3-oxobutyl phosphate + formate + H(+) [RHEA:18457]
  GTP + 4 H2O = 2,5-diamino-6-hydroxy-4-(5-phosphoribosylamino)-pyrimidine + formate + 2 phosphate + 3 H(+) [RHEA:23704]

Sub-pathway: 5-amino-6-(D-ribitylamino)uracil from GTP
Step 2 of 4: diaminohydroxyphosphoribosylaminopyrimidine deaminase (EC 3.5.4.26); 5-amino-6-(5-phosphoribosylamino)uracil reductase (EC 1.1.1.193). Genes: ribG (AUCHE_05_05830, K6V614)
  2,5-diamino-6-hydroxy-4-(5-phosphoribosylamino)-pyrimidine + H2O + H(+) = 5-amino-6-(5-phospho-D-ribosylamino)uracil + NH4(+) [RHEA:21868]
  5-amino-6-(5-phospho-D-ribitylamino)uracil + NADP(+) = 5-amino-6-(5-phospho-D-ribosylamino)uracil + NADPH + H(+) [RHEA:17845]

Sub-pathway: riboflavin from 2-hydroxy-3-oxobutyl phosphate and 5-amino-6-(D-ribitylamino)uracil
Step 1 of 2: 6,7-dimethyl-8-ribityllumazine synthase (EC 2.5.1.78). Genes: ribH (AUCHE_05_05780, K6V611), ribH (AUCHE_05_05800, K6VQM1)
  (2S)-2-hydroxy-3-oxobutyl phosphate + 5-amino-6-(D-ribitylamino)uracil = 6,7-dimethyl-8-(1-D-ribityl)lumazine + phosphate + 2 H2O + H(+) [RHEA:26152]
